Isoprenoid biosynthesis in Candidatus Paracaedibacteraceae bacterium Lake Konstanz

Genome GCA_014896945.1 (Alphaproteobacteria); 2 of 18 orthologous groups present.

- GpsA, Glycerol-3-phosphate dehydrogenase (COG0240; EC 1.1.1.94): CPBP_00750 (QOL19975.1, 322 aa)
- IspA, Geranylgeranyl pyrophosphate synthase (COG0142; EC 2.5.1.10): CPBP_00007 (QOL19260.1, 339 aa)
Not found in this genome: GlpA (COG0578), DAK1 (COG2376), GldA (COG0371), PksG (COG3425), HMG1 (COG1257), ERG12 (COG1577), ERG8 (COG3890), MVD1 (COG3407), Idi (COG1443), LldD (COG1304), Dxr (COG0743), IspD (COG1211), IspE (COG1947), IspF (COG0245), IspG (COG0821), IspH (COG0761)
